A KEGG organism pathway
Organism: Neofusicoccum parvum (Eukaryotes > Fungi > Ascomycetes > Dothideomycetes)
Projected from a reference pathway through KEGG orthologs, so not all of it need apply to this organism.

Reaction sequence 1 (genes listed for only part of it):
(1) L-Aspartate => Iminoaspartate. Reaction R00481 or R07410 or R07407. No gene is listed for this step.
(2) Iminoaspartate => Quinolinate. Reaction R04292. No gene is listed for this step.
(3) Quinolinate => Nicotinate D-ribonucleotide. Nicotinate D-ribonucleotide + Diphosphate + CO2 <=> Quinolinate + 5-Phospho-alpha-D-ribose 1-diphosphate (R03348, EC 2.4.2.19). Catalysed by nicotinate-nucleotide pyrophosphorylase (carboxylating): UCRNP2_2827.
(4) Nicotinate D-ribonucleotide <=> Deamino-NAD+. ATP + Nicotinate D-ribonucleotide <=> Diphosphate + Deamino-NAD+ (R03005, EC 2.7.7.1, 2.7.7.18). Catalysed by nicotinamide mononucleotide adenylyltransferase: UCRNP2_9517.
(5) Deamino-NAD+ => NAD+. ATP + Deamino-NAD+ + L-Glutamine + H2O <=> AMP + Diphosphate + NAD+ + L-Glutamate (R00257, EC 6.3.5.1). Catalysed by NAD+ synthase (glutamine-hydrolysing): UCRNP2_3712.

Further reactions:
* Succinate semialdehyde => Succinate. Succinate semialdehyde + NAD+ + H2O <=> Succinate + NADH + H+ (R00713, EC 1.2.1.16). Catalysed by succinate-semialdehyde dehydrogenase / glutarate-semialdehyde dehydrogenase: UCRNP2_2203.
* Succinate semialdehyde => Succinate. Succinate semialdehyde + NADP+ + H2O <=> Succinate + NADPH + H+ (R00714, EC 1.2.1.16, 1.2.1.79). Catalysed by succinate-semialdehyde dehydrogenase / glutarate-semialdehyde dehydrogenase: UCRNP2_2203.
* Nicotinate D-ribonucleotide <=> Nicotinate. Nicotinate D-ribonucleotide + Diphosphate + ADP + Orthophosphate <=> Nicotinate + 5-Phospho-alpha-D-ribose 1-diphosphate + ATP + H2O + H+ (R01724, EC 6.3.4.21). Catalysed by nicotinate phosphoribosyltransferase: UCRNP2_5063.
* Nicotinate D-ribonucleotide => Nicotinate D-ribonucleoside. Nicotinate D-ribonucleotide + H2O <=> Nicotinate D-ribonucleoside + Orthophosphate (R03346, EC 3.1.3.5, 3.1.3.-). Catalysed by 5'-nucleotidase: UCRNP2_9562; 5'/3'-nucleotidase: UCRNP2_3967; IMP and pyridine-specific 5'-nucleotidase: UCRNP2_275; pyrimidine and pyridine-specific 5'-nucleotidase: UCRNP2_9692.
* Nicotinate D-ribonucleoside => Nicotinate D-ribonucleotide. Nicotinate D-ribonucleotide + ADP <=> Nicotinate D-ribonucleoside + ATP (R03347, EC 2.7.1.173). Catalysed by nicotinamide/nicotinate riboside kinase: UCRNP2_4361.
* Nicotinate D-ribonucleoside => Nicotinate. Nicotinate D-ribonucleoside + H2O <=> Nicotinate + D-Ribose (R10046, EC 3.2.2.3). Catalysed by uridine nucleosidase: UCRNP2_4055.
* Nicotinamide D-ribonucleotide <=> NAD+. ATP + Nicotinamide D-ribonucleotide <=> Diphosphate + NAD+ (R00137, EC 2.7.7.1, 2.7.7.18). Catalysed by nicotinamide mononucleotide adenylyltransferase: UCRNP2_9517.
* NAD+ => NADP+. ATP + NAD+ <=> ADP + NADP+ (R00104, EC 2.7.1.23). Catalysed by NAD+ kinase: UCRNP2_152.
* NAD+ => Nicotinamide. NAD+ + Histone N6-acetyl-L-lysine + H2O <=> Nicotinamide + Histone-L-lysine + O-Acetyl-ADP-ribose + H+ (R10633, EC 2.3.1.286). Catalysed by NAD-dependent protein deacetylase SIR2: UCRNP2_1183, UCRNP2_1267, UCRNP2_2286; NAD-dependent protein deacetylase/lipoamidase sirtuin 4: UCRNP2_791.
* NAD+ => Nicotinamide. NAD+ + Protein N6-acetyl-L-lysine + H2O <=> Nicotinamide + Protein lysine + O-Acetyl-ADP-ribose + H+ (R10634, EC 2.3.1.286). Catalysed by NAD-dependent protein deacetylase SIR2: UCRNP2_1183, UCRNP2_1267, UCRNP2_2286; NAD-dependent protein deacetylase/lipoamidase sirtuin 4: UCRNP2_791.
* Nicotinamide D-ribonucleotide => Nicotinamide-beta-riboside. Nicotinamide D-ribonucleotide + H2O <=> Nicotinamide-beta-riboside + Orthophosphate (R02323, EC 3.1.3.5, 3.1.3.-). Catalysed by 5'-nucleotidase: UCRNP2_9562; 5'/3'-nucleotidase: UCRNP2_3967; IMP and pyridine-specific 5'-nucleotidase: UCRNP2_275; pyrimidine and pyridine-specific 5'-nucleotidase: UCRNP2_9692.
* Nicotinamide-beta-riboside => Nicotinamide. Nicotinamide-beta-riboside + H2O <=> Nicotinamide + D-Ribose (R01273, EC 3.2.2.3). Catalysed by uridine nucleosidase: UCRNP2_4055.
* Nicotinamide-beta-riboside => Nicotinamide D-ribonucleotide. ATP + Nicotinamide-beta-riboside <=> ADP + Nicotinamide D-ribonucleotide (R02324, EC 2.7.1.22). Catalysed by nicotinamide/nicotinate riboside kinase: UCRNP2_4361.

Name of this pathway: Nicotinate and nicotinamide metabolism - Neofusicoccum parvum
KEGG pathway npa00760
Class: Metabolism > Metabolism of cofactors and vitamins
